Lipoic acid metabolism - Rickettsia tillamookensis
KEGG pathway rtl00785
Organism: Rickettsia tillamookensis (Prokaryotes > Bacteria > Alphaproteobacteria > Rickettsia)
Projected from a reference pathway through KEGG orthologs, so not all of it need apply to this organism.
Class: Metabolism > Metabolism of cofactors and vitamins

Pyruvate oxidation, pyruvate => acetyl-CoA (module M00307, complete in this genome):
Step 1: Pyruvate + Thiamin diphosphate => 2-(alpha-Hydroxyethyl)thiamine diphosphate. Pyruvate + Thiamin diphosphate <=> 2-(alpha-Hydroxyethyl)thiamine diphosphate + CO2 (R00014, EC 1.2.4.1). Catalysed by pyruvate dehydrogenase E1 component subunit alpha: acoA (H6P87_00353); pyruvate dehydrogenase E1 component subunit beta: acoB (H6P87_00354).
Step 2: 2-(alpha-Hydroxyethyl)thiamine diphosphate + Enzyme N6-(lipoyl)lysine <=> [Dihydrolipoyllysine-residue acetyltransferase] S-acetyldihydrolipoyllysine + Thiamin diphosphate (R03270, EC 1.2.4.1). Catalysed by pyruvate dehydrogenase E1 component subunit alpha: acoA; pyruvate dehydrogenase E1 component subunit beta: acoB.
Step 3: [Dihydrolipoyllysine-residue acetyltransferase] S-acetyldihydrolipoyllysine => Acetyl-CoA + Enzyme N6-(dihydrolipoyl)lysine. Acetyl-CoA + Enzyme N6-(dihydrolipoyl)lysine <=> CoA + [Dihydrolipoyllysine-residue acetyltransferase] S-acetyldihydrolipoyllysine (R02569, EC 2.3.1.12). Catalysed by pyruvate dehydrogenase E2 component (dihydrolipoyllysine-residue acetyltransferase): sucB_2 (H6P87_00717).
  Alternative to steps 1-3: Pyruvate => Acetyl-CoA. Pyruvate + CoA + NAD+ <=> Acetyl-CoA + CO2 + NADH + H+ (R00209, EC 1.2.1.104). Catalysed by pyruvate dehydrogenase E1 component subunit alpha: acoA; pyruvate dehydrogenase E1 component subunit beta: acoB; dihydrolipoyl dehydrogenase: lpd3 (H6P87_00768), lpd (H6P87_01258); pyruvate dehydrogenase E2 component (dihydrolipoyllysine-residue acetyltransferase): sucB_2.
Step 4: Enzyme N6-(dihydrolipoyl)lysine <=> Enzyme N6-(lipoyl)lysine. Enzyme N6-(dihydrolipoyl)lysine + NAD+ <=> Enzyme N6-(lipoyl)lysine + NADH + H+ (R07618, EC 1.8.1.4). Catalysed by dihydrolipoyl dehydrogenase: lpd3, lpd.

Lipoic acid biosynthesis, plants and bacteria, octanoyl-ACP => dihydrolipoyl-E2/H (module M00881, complete in this genome):
Step 1: Octanoyl-[acp] => [Lipoyl-carrier protein E2]-N6-octanoyl-L-lysine. Octanoyl-[acp] + Lipoyl-carrier protein E2 <=> [Lipoyl-carrier protein E2]-N6-octanoyl-L-lysine + Acyl-carrier protein (R12427, EC 2.3.1.181). Catalysed by lipoyl(octanoyl) transferase: lipB (H6P87_01366).
Step 2: [Lipoyl-carrier protein E2]-N6-octanoyl-L-lysine => Enzyme N6-(dihydrolipoyl)lysine. [Lipoyl-carrier protein E2]-N6-octanoyl-L-lysine + [Fe-S] cluster scaffold protein carrying a [4Fe-4S]2+ cluster + 2 S-Adenosyl-L-methionine + 2 Reduced [2Fe-2S] ferredoxin + 8 H+ <=> Enzyme N6-(dihydrolipoyl)lysine + [Fe-S] cluster scaffold protein + 2 Hydrogen sulfide + 4 Fe2+ + 2 L-Methionine + 2 5'-Deoxyadenosine + 2 Oxidized [2Fe-2S] ferredoxin (R12423, EC 2.8.1.8). Catalysed by lipoyl synthase: lipA (H6P87_01177).
Step 3: From the substrate of step 1: Octanoyl-[acp] => [Glycine cleavage system H]-N6-octanoyl-L-lysine. Octanoyl-[acp] + Glycine cleavage system H <=> [Glycine cleavage system H]-N6-octanoyl-L-lysine + Acyl-carrier protein (R12428, EC 2.3.1.181). Catalysed by lipoyl(octanoyl) transferase: lipB.
Step 4: [Glycine cleavage system H]-N6-octanoyl-L-lysine => Dihydrolipoylprotein. [Glycine cleavage system H]-N6-octanoyl-L-lysine + [Fe-S] cluster scaffold protein carrying a [4Fe-4S]2+ cluster + 2 S-Adenosyl-L-methionine + 2 Reduced [2Fe-2S] ferredoxin + 8 H+ <=> Dihydrolipoylprotein + [Fe-S] cluster scaffold protein + 2 Hydrogen sulfide + 4 Fe2+ + 2 L-Methionine + 2 5'-Deoxyadenosine + 2 Oxidized [2Fe-2S] ferredoxin (R12424, EC 2.8.1.8). Catalysed by lipoyl synthase: lipA.

Further reactions:
  Dihydrolipoylprotein <=> Lipoylprotein. Dihydrolipoylprotein + NAD+ <=> Lipoylprotein + NADH + H+ (R03815, EC 1.8.1.4). Catalysed by dihydrolipoyl dehydrogenase: lpd3, lpd.
  2-Oxoglutarate + Thiamin diphosphate => 3-Carboxy-1-hydroxypropyl-ThPP. 2-Oxoglutarate + Thiamin diphosphate <=> 3-Carboxy-1-hydroxypropyl-ThPP + CO2 (R00621, EC 1.2.4.2). Catalysed by 2-oxoglutarate dehydrogenase E1 component: sucA (H6P87_00240).
  3-Carboxy-1-hydroxypropyl-ThPP + Enzyme N6-(lipoyl)lysine <=> [Dihydrolipoyllysine-residue succinyltransferase] S-succinyldihydrolipoyllysine + Thiamin diphosphate (R03316, EC 1.2.4.2). Catalysed by 2-oxoglutarate dehydrogenase E1 component: sucA.
  [Dihydrolipoyllysine-residue succinyltransferase] S-glutaryldihydrolipoyllysine => Enzyme N6-(dihydrolipoyl)lysine + Glutaryl-CoA. Glutaryl-CoA + Enzyme N6-(dihydrolipoyl)lysine <=> CoA + [Dihydrolipoyllysine-residue succinyltransferase] S-glutaryldihydrolipoyllysine (R02571, EC 2.3.1.61). Catalysed by 2-oxoglutarate dehydrogenase E2 component (dihydrolipoamide succinyltransferase): sucB_1 (H6P87_00239).
  [Dihydrolipoyllysine-residue succinyltransferase] S-succinyldihydrolipoyllysine => Succinyl-CoA + Enzyme N6-(dihydrolipoyl)lysine. Succinyl-CoA + Enzyme N6-(dihydrolipoyl)lysine <=> CoA + [Dihydrolipoyllysine-residue succinyltransferase] S-succinyldihydrolipoyllysine (R02570, EC 2.3.1.61). Catalysed by 2-oxoglutarate dehydrogenase E2 component (dihydrolipoamide succinyltransferase): sucB_1.

Modules complete in this genome:
  Pyruvate oxidation, pyruvate => acetyl-CoA (M00307)
  Lipoic acid biosynthesis, plants and bacteria, octanoyl-ACP => dihydrolipoyl-E2/H (M00881)
